L-lysine degradation via saccharopine pathway in Burkholderia mallei ATCC 23344

Class: Amino-acid degradation. Proteins placed by automatic annotation (unreviewed entries).

Sub-pathway: glutaryl-CoA from L-lysine
Step 6 of 6: dihydrolipoyllysine-residue succinyltransferase (EC 2.3.1.61). Genes: sucB (BMA1051, A0A0H2WHD8)
  N(6)-[(R)-dihydrolipoyl]-L-lysyl-[protein] + succinyl-CoA = N(6)-[(R)-S(8)-succinyldihydrolipoyl]-L-lysyl-[protein] + CoA [RHEA:15213]
